(R)-pantothenate biosynthesis in Paracoccus denitrificans PD1222

Class: Cofactor biosynthesis. Proteins placed by automatic annotation (unreviewed entries).

Sub-pathway: (R)-pantoate from 3-methyl-2-oxobutanoate
Step 2 of 2: 2-dehydropantoate 2-reductase (EC 1.1.1.169). Genes: Pden_4530 (A1BAQ0)
  (R)-pantoate + NADP(+) = 2-dehydropantoate + NADPH + H(+) [RHEA:16233]
